Protein sumoylation in Eimeria brunetti

Class: Protein modification. Proteins placed by automatic annotation (unreviewed entries).

Other members. Genes: EBH_0035430 (U6LN36)
